Organism: Homo sapiens
Evidence: text mining, prediction, high-throughput screens or automatic expansion of pathway diagrams; not curated as such by hand

Text-mined or predicted regulation:
- Transcription factors without a cited paper, each regulates transcription of [this gene product]: CEBPA, MITF, ZNF263 [PAZAR, DoRothEA confidence D]

Target: DSCR9
Identifier: P59020
Protein name: Down syndrome critical region protein 9